# Coenzyme metabolism > chlorophyll metabolism > chlorophyll biosynthesis > Mg-protoporphyrin IX monomethylester cyclase complex > scaffolding component LCAA

Organism: Brachypodium distachyon
Source: MapMan bin assignment (PLAZA 5.0)

Genes assigned to this bin (1):
- LOC100832683 (uncharacterized LOC100832683)

Identifier: 7.13.1.3.2
Parent bin: Coenzyme metabolism > chlorophyll metabolism > chlorophyll biosynthesis > Mg-protoporphyrin IX monomethylester cyclase complex
